Coenzyme A biosynthesis in Legionella geestiana

Class: Cofactor biosynthesis. Proteins placed by automatic annotation (unreviewed entries).

Sub-pathway: CoA from (R)-pantothenate
Step 1 of 5: pantothenate kinase (EC 2.7.1.33). Genes: coaX (Lgee_1226, A0A0W0TWD7)
  (R)-pantothenate + ATP = (R)-4'-phosphopantothenate + ADP + H(+) [RHEA:16373]
Step 3 of 5: phosphopantothenoylcysteine decarboxylase (EC 4.1.1.36); phosphopantothenate--cysteine ligase (CTP) (EC 6.3.2.5). Genes: coaBC (Lgee_0578, A0A0W0U596)
  N-[(R)-4-phosphopantothenoyl]-L-cysteine + H(+) = (R)-4'-phosphopantetheine + CO2 [RHEA:16793]
  (R)-4'-phosphopantothenate + L-cysteine + CTP = N-[(R)-4-phosphopantothenoyl]-L-cysteine + CMP + diphosphate + H(+) [RHEA:19397]
Step 4 of 5: pantetheine-phosphate adenylyltransferase (EC 2.7.7.3). Genes: coaD (Lgee_0879, A0A0W0TZ34)
  (R)-4'-phosphopantetheine + ATP + H(+) = 3'-dephospho-CoA + diphosphate [RHEA:19801]
Step 5 of 5: dephospho-CoA kinase (EC 2.7.1.24). Genes: coaE (Lgee_1744, A0A0W0TPB6)
  3'-dephospho-CoA + ATP = ADP + CoA + H(+) [RHEA:18245]
